A KEGG organism pathway
Organism: Aeromonas jandaei (Prokaryotes > Bacteria > other Gammaproteobacteria > Aeromonas)
Derived from the reference map by orthology, which does not show that the pathway is active here.
Only part of this genome's gene assignments is listed here.

## Reaction sequence 1
1) Nitrate => Nitrite. Nitrite + Acceptor + H2O <=> Nitrate + Reduced acceptor (R00798, EC 1.7.99.-). Catalysed by nitrate reductase (cytochrome): napA (I6H43_17935). Alternatively: 2 Ferrocytochrome + Nitrate <=> 2 Ferricytochrome + Nitrite + H2O (R03071, EC 1.9.6.1). Catalysed by nitrate reductase (cytochrome): napA.
2) Nitrite => Ammonia. Ammonia + 3 NAD+ + 2 H2O <=> Nitrite + 3 NADH + 3 H+ (R00787, EC 1.7.1.15). Catalysed by nitrite reductase (NADH) large subunit: I6H43_11195; nitrite reductase (NADH) small subunit: nirD (I6H43_11190). Alternatively: Ammonia + 2 H2O + 6 Ferricytochrome c <=> Nitrite + 6 Ferrocytochrome c + 6 H+ (R05712, EC 1.7.2.2). Catalysed by nitrite reductase (cytochrome c-552): nrfA (I6H43_01215).

## Further reactions
  Carbamoyl phosphate => Carbamate. ATP + Carbamate <=> ADP + Carbamoyl phosphate (R01395, EC 2.7.2.2). Catalysed by carbamate kinase: arcC (I6H43_09665), arcC (I6H43_21065).
  Ammonia => L-Glutamine. ATP + L-Glutamate + Ammonia <=> ADP + Orthophosphate + L-Glutamine (R00253, EC 6.3.1.2). Catalysed by glutamine synthetase: glnA (I6H43_09790), I6H43_11380.
  L-Glutamate <=> Ammonia. L-Glutamate + NAD+ + H2O <=> 2-Oxoglutarate + Ammonia + NADH + H+ (R00243, EC 1.4.1.2). Catalysed by glutamate dehydrogenase: I6H43_00340.
  L-Glutamate <=> Ammonia. L-Glutamate + NADP+ + H2O <=> 2-Oxoglutarate + Ammonia + NADPH + H+ (R00248, EC 1.4.1.13). Catalysed by glutamate synthase (NADPH) large chain: gltB (I6H43_19360); glutamate synthase (NADPH) small chain: I6H43_19355.
  L-Glutamine => L-Glutamate. 2 L-Glutamate + NADP+ <=> L-Glutamine + 2-Oxoglutarate + NADPH + H+ (R00114, EC 1.4.1.13). Catalysed by glutamate synthase (NADPH) large chain: gltB; glutamate synthase (NADPH) small chain: I6H43_19355.
  CO2 => HCO3-. HCO3- + H+ <=> CO2 + H2O (R10092, EC 4.2.1.1). Catalysed by carbonic anhydrase: can (I6H43_08770).
  Hydroxylamine => Ammonia. Ammonia + NAD+ + H2O <=> Hydroxylamine + NADH + H+ (R00143, EC 1.7.99.1). Catalysed by hydroxylamine reductase: hcp (I6H43_14440).
  2-Nitropropane => Nitrite. Ethylnitronate + Oxygen + Reduced FMN <=> Acetaldehyde + Nitrite + FMN + H2O (R00025, EC 1.13.12.16). Catalysed by nitronate monooxygenase: I6H43_14730.

The pathway described above: Nitrogen metabolism - Aeromonas jandaei
KEGG pathway ajd00910
Class: Metabolism > Energy metabolism

## Modules complete in this genome
  Dissimilatory nitrate reduction, nitrate => ammonia (M00530)
